L-alanine degradation via transaminase pathway in Clathrospora elynae

Class: Amino-acid degradation. Proteins placed by automatic annotation (unreviewed entries).

Other members. Genes: EJ02DRAFT_426294 (A0A6A5SE24)
